MapMan bin: RNA biosynthesis > transcriptional regulation > transcriptional repression > transcriptional co-repressor (AFP/NINJA)
Species: Erigeron canadensis
Database: MapMan bin assignment (PLAZA 5.0)
Identifier: 15.5.51.3
Parent bin: RNA biosynthesis > transcriptional regulation > transcriptional repression

Genes assigned to this bin (5):
- ECA246G2964
- ECA240G1275
- ECA247G3175
- ECA246G0356
- ECA234G4698
